Organism: Polynucleobacter campilacus. Proteins placed by automatic annotation (unreviewed entries).

Sub-pathway: 2-oxobutanoate from L-threonine
Step 1 of 1: threonine ammonia-lyase (EC 4.3.1.19). Genes: ilvA (CBI31_05505, A0A254PTC0)
  L-threonine = 2-oxobutanoate + NH4(+) [RHEA:22108]

Sub-pathway: L-isoleucine from 2-oxobutanoate
Step 1 of 4: acetolactate synthase (EC 2.2.1.6). Genes: CBI31_08115 (A0A254PR64), CBI31_08110 (A0A254PRV1)
  2 pyruvate + H(+) = (2S)-2-acetolactate + CO2 [RHEA:25249]
Step 2 of 4: ketol-acid reductoisomerase (NADP(+)) (EC 1.1.1.86); ketol-acid reductoisomerase [NAD(P)(+)] (EC 1.1.1.383). Genes: ilvC (CBI31_08105, A0A254PR52)
  (2R)-2,3-dihydroxy-3-methylbutanoate + NADP(+) = (2S)-2-acetolactate + NADPH + H(+) [RHEA:22068]
  (2R,3R)-2,3-dihydroxy-3-methylpentanoate + NADP(+) = (S)-2-ethyl-2-hydroxy-3-oxobutanoate + NADPH + H(+) [RHEA:13493]
Step 3 of 4: dihydroxy-acid dehydratase (EC 4.2.1.9). Genes: ilvD (CBI31_02010, A0A254PWX6)
  (2R,3R)-2,3-dihydroxy-3-methylpentanoate = (S)-3-methyl-2-oxopentanoate + H2O [RHEA:27694]
  (2R)-2,3-dihydroxy-3-methylbutanoate = 3-methyl-2-oxobutanoate + H2O [RHEA:24809]
Step 4 of 4: branched-chain-amino-acid transaminase (EC 2.6.1.42). Genes: ilvE (CBI31_05080, A0A254PT47)
  L-valine + 2-oxoglutarate = 3-methyl-2-oxobutanoate + L-glutamate [RHEA:24813]
  L-isoleucine + 2-oxoglutarate = (S)-3-methyl-2-oxopentanoate + L-glutamate [RHEA:24801]
  L-leucine + 2-oxoglutarate = 4-methyl-2-oxopentanoate + L-glutamate [RHEA:18321]

Pathway: L-isoleucine biosynthesis (amino-acid biosynthesis) in Polynucleobacter campilacus.
